FAD biosynthesis in Streptomyces venezuelae ATCC 10712

Class: Cofactor biosynthesis. Proteins placed by automatic annotation (unreviewed entries).

Sub-pathway: FAD from FMN
Step 1 of 1: FAD synthase (EC 2.7.7.2); riboflavin kinase (EC 2.7.1.26). Genes: SVEN_5365 (F2R6M2)
  FMN + ATP + H(+) = FAD + diphosphate [RHEA:17237]
  riboflavin + ATP = FMN + ADP + H(+) [RHEA:14357]
